Vitamin D in inflammatory diseases
Mus musculus pathway, WikiPathways WP4482
This pathway was inferred from Homo sapiens pathway WP4482.gpml (WP4482_r136791) with a 100.0% conversion rate.
Classified as: vitamin D metabolic pathway; infectious disease pathway; inflammatory response pathway

Vitamin D in inflammatory diseases. 
Inhibition of the p38 MAP kinase pathway. Proinflammatory stimuli lead to p38MAP kinase phosphorylation and activation which subsequently induces expression of many proinflammatory proteins. MED14 is part of the mediator complex involved in the regulation of transcriptional initiation and it was found to form a complex with VDR and mediate ligand-dependent enhancement of transcription by the VDR. SMAD, NFAT and NFκB signaling and modulation of these signaling pathways by VDR/RXR.

Interactions (the order is not curated; it follows the arrows of the diagram):
1. Cell stress (UV-light, heat), proinflammatory cytokines growth factors -> Map3k1
2. Map3k1 -> Map2k6
3. Proinflammatory cytokines, oxidative stress, UV light, Bacterial products e.g. LPS -> Chuk:Ikbkb:Ikbkg complex
4. Chuk:Ikbkb:Ikbkg complex -> Nfkb1:Rela:Nfkbia complex
5. Nfkb1:Rela:Nfkbia complex -> Nfkbia {P}
6. Nfkb1:Rela:Nfkbia complex -> Rela:Nfkb1 complex
7. TGFB receptor activation -> Smad3 {P}
8. Smad3 {P} -> Smad4:Smad3 {P} complex
9. Smad4:Smad3 {P} complex -> Vdr:Rxra complex
10. Vdr:Rxra complex -> Smad4:Smad3 {P} complex
11. T-cell receptor activation -> Ppp3ca:Ppp3r1 complex
12. Ppp3ca:Ppp3r1 complex -> Nfatc1
13. Cortisol -> Med14:Nr3c1:Vdr complex
14. Med14:Nr3c1:Vdr complex stimulates Dusp1
15. Dusp1 -| Mapk14
16. Mapk14 -> IL6 and TNF expression inflammation, apoptosis, cell growth, cell differentiation
17. Vitamin D -> Med14:Nr3c1:Vdr complex
18. Map2k3 -> Mapk14
19. Nfatc1 {P} -> Ppp3ca:Ppp3r1 complex
20. Rxra:Vdr complex stimulates Nfkb1:Rela:Nfkbia complex
21. Rxra:Vdr complex -| Nfatc1
22. Rxra:Vdr complex -| Rela:Nfkb1 complex
23. DNA -> (Il6, Tnf)

Also drawn, without a connecting line: Il6; Tnf

Genes and proteins (22): Nfkb1, Chuk, Ikbkb, Ikbkg, Rela, Nfkbia, Il6, Tnf, Rxra, Smad4, Ppp3ca, Ppp3r1, Map2k3, Smad3, Nfatc1, Dusp1, Mapk14, Map2k6, Map3k1, Vdr, Med14, Nr3c1

Metabolites: Vitamin D, Cortisol

Diagram labels: Calcineurin; Induction; Nucleus; DNA
References:
- Wöbke TK et al. (2014) Vitamin D in inflammatory diseases. Front Physiol. PMID 25071589
- Lawrence T (2009) The nuclear factor NF-kappaB pathwayin inflammation. Cold Spring Harb Perspect Biol. PMID 20457564